Organism: Natronococcus jeotgali DSM 18795. Proteins placed by automatic annotation (unreviewed entries).

Member: tRNA-guanine(15) transglycosylase (EC 2.4.2.48). Genes: tgtA (C492_20171, L9WRI5)
  guanosine(15) in tRNA + 7-cyano-7-carbaguanine = 7-cyano-7-carbaguanosine(15) in tRNA + guanine [RHEA:43164]
Other members. Genes: C492_20156 (L9WRP3)

Pathway: archaeosine-tRNA biosynthesis (trna modification) in Natronococcus jeotgali DSM 18795.
